One subsystem of AGORA2 Methylobacterium mesophilicum SR1 6 6, a genome-scale metabolic model of Methylobacterium mesophilicum SR1 6 6, version 2.01: 9 reactions and 14 genes.
Reactions are grouped by the subsystem they have in other AGORA2 strains.

reaction | equation | compartment | EC | gene rule | PMID
Alanyl Aminopeptidase (Cys-Gly) | L-cysteinylglycine + H2O → L-cysteine + Glycine | cytoplasm | 3.4.11.1, 3.4.11.2, 3.4.11.23, 3.4.13.-, 3.4.13.18 | g.32388.CDS.2483 or g.32388.CDS.698 or g.32388.CDS.5665 or g.32388.CDS.1727 | -
Gamma-Glutamylcysteine Synthetase | ATP + L-cysteine + L-glutamate → ADP + gamma-L-Glutamyl-L-cysteine + H+ + phosphate | cytoplasm | 6.3.2.2 | g.32388.CDS.64 | -
Glutathione Synthetase | ATP + gamma-L-Glutamyl-L-cysteine + Glycine → ADP + Reduced glutathione + H+ + phosphate | cytoplasm | 6.3.2.3 | g.32388.CDS.3759 | -
Glutathione Peroxidase | 2 Reduced glutathione + Hydrogen peroxide → Oxidized glutathione + 2 H2O | cytoplasm | 1.11.1.9 | g.32388.CDS.3313 or g.32388.CDS.5292 or g.32388.CDS.3313 or g.32388.CDS.5292 | -
glutathione disulfide reductase | 2 Reduced glutathione + NADP+ ⇌ Oxidized glutathione + H+ + NADPH | cytoplasm | 1.8.1.7 | g.32388.CDS.1044 | -
5-Oxoproline Amidohydrolase (ATP-Hydrolysing) (Ir) | 5-oxoprolinate + ATP + 2 H2O → ADP + L-glutamate + H+ + phosphate | cytoplasm | 3.5.2.9 | g.32388.CDS.3827 | -
(5-Glutamyl)-peptide:amino-acid 5-glutamyltransferase | L-3-Cyanoalanine + L-glutamate + H+ ⇌ gamma-Glutamyl-beta-cyanoalanine + H2O | cytoplasm | 2.3.2.2 | g.32388.CDS.3296 or g.32388.CDS.4605 or g.32388.CDS.1963 or g.32388.CDS.1241 | -
(5-Glutamyl)-peptide:amino-acid 5-glutamyltransferase | L-3-Cyanoalanine + L-glutamate + 2 H+ → gamma-Glutamyl-3-aminopropiononitrile + CO2 + H2O | cytoplasm | 2.3.2.2 | g.32388.CDS.1241 or g.32388.CDS.1963 or g.32388.CDS.4605 or g.32388.CDS.3296 | -
Gamma-glutamyltransferase | L-cysteinylglycine + L-glutamate → Reduced glutathione + H2O | cytoplasm | 2.3.2.2 | g.32388.CDS.3296 or g.32388.CDS.4605 or g.32388.CDS.1963 or g.32388.CDS.1241 | -

Subsystem: Glutathione metabolism